Protein biosynthesis > ribosome biogenesis > small ribosomal subunit (SSU) > SSU proteome > component RPS12
Oropetium thomaeum, MapMan bin assignment (PLAZA 5.0)

Identifier: 17.1.3.1.13
Parent bin: Protein biosynthesis > ribosome biogenesis > small ribosomal subunit (SSU) > SSU proteome

Genes assigned to this bin (3):
- Ot_Chr1_g02537
- Ot_Chr7_gn37689
- Ot_Chr9_g14486
